Organism: Vallicoccus soli. Proteins placed by automatic annotation (unreviewed entries).

Other members. Genes: D5H78_06215 (A0A3A3Z297)

Pathway: phytoene biosynthesis (carotenoid biosynthesis) in Vallicoccus soli.
